Pyrimidine degradation in Candidatus Fukatsuia symbiotica 5D

Genome GCF_003122425.1 (Gammaproteobacteria); 2 of 7 orthologous groups present.

- RidA, Enamine deaminase RidA (COG0251; EC 3.5.99.10): CCS41_RS11535 (WP_072550750.1, 130 aa)
  (1) 2-iminobutanoate + H2O = 2-oxobutanoate + NH4(+). (2) 2-iminopropanoate + H2O = pyruvate + NH4(+)
- YdfG, 3-hydroxy acid dehydrogenase (COG4221; 1.1.1.298;EC 1.1.1.381): CCS41_RS03355 (WP_119797212.1, 240 aa)
  3-hydroxypropanoate + NADP(+) = 3-oxopropanoate + NADPH + H(+); L-allo-threonine + NADP(+) = aminoacetone + CO2 + NADPH
Not found in this genome: SsuD (COG2141), PncA (COG1335), NfnB (COG0778), RutF (COG1853), UraA (COG2233)
